MapMan bin: DNA damage response > nucleotide excision repair (NER) > multi-functional TFIIh complex > core module > subunit TFB5
Species: Digitaria exilis
Database: MapMan bin assignment (PLAZA 5.0)
Identifier: 14.6.3.2.7
Parent bin: DNA damage response > nucleotide excision repair (NER) > multi-functional TFIIh complex > core module

Genes assigned to this bin (2):
- Dexi3A01G0008330
- Dexi3B01G0008390
